Gluconeogenesis in Segniliparus rotundus DSM 44985

Genome GCF_000092825.1 (Actinomycetota); 3 of 6 orthologous groups present.

- PpsA, Phosphoenolpyruvate synthase/pyruvate phosphate dikinase (COG0574; EC 2.7.9.1;EC 2.7.9.2): SROT_RS06735 (WP_013138265.1, 976 aa), SROT_RS06750 (WP_013138267.1, 809 aa)
- PckG, Phosphoenolpyruvate carboxykinase, GTP-dependent (COG1274; EC 4.1.1.32): SROT_RS14195 (WP_041408104.1, 602 aa)
- SuhB, Archaeal fructose-1,6-bisphosphatase (COG0483; EC 3.1.3.11): SROT_RS04845 (WP_049773279.1, 298 aa), SROT_RS08725 (WP_013138659.1, 264 aa), SROT_RS09755 (WP_013138863.1, 278 aa)
Not found in this genome: PckA (COG1866), Fbp (COG0158), FbpC (COG3855)
